A KEGG organism pathway
Organism: Parasphingorhabdus halotolerans (Prokaryotes > Bacteria > Alphaproteobacteria > Parasphingorhabdus)
The steps and any description are KEGG's general ones. This genome's genes are matched to them by orthology.

[Reactions]
2-Hydroxy-2,4-pentadienoate => 4-Hydroxy-2-oxopentanoate. 2-Hydroxy-2,4-pentadienoate + H2O <=> 4-Hydroxy-2-oxopentanoate (R02601, EC 4.2.1.80). Catalysed by 2-keto-4-pentenoate hydratase: HF685_03895; 2-oxopent-4-enoate/cis-2-oxohex-4-enoate hydratase: HF685_05520.
4-Hydroxy-2-oxopentanoate => Pyruvate + Acetaldehyde. Acetaldehyde + Pyruvate <=> 4-Hydroxy-2-oxopentanoate (R00750, EC 4.1.3.39). Catalysed by 4-hydroxy 2-oxovalerate aldolase: dmpG (HF685_05510).
Acetaldehyde <=> Acetyl-CoA. Acetaldehyde + CoA + NAD+ <=> Acetyl-CoA + NADH + H+ (R00228, EC 1.2.1.10). Catalysed by acetaldehyde dehydrogenase: HF685_05515.
2-Hydroxy-cis-hex-2,4-dienoate => 4-Hydroxy-2-oxohexanoic acid. 2-Hydroxy-cis-hex-2,4-dienoate + H2O <=> 4-Hydroxy-2-oxohexanoic acid (R05864, EC 4.2.1.132). Catalysed by 2-oxopent-4-enoate/cis-2-oxohex-4-enoate hydratase: HF685_05520.

Name of this pathway: Xylene degradation - Parasphingorhabdus halotolerans
KEGG pathway phao00622
Class: Metabolism > Xenobiotics biodegradation and metabolism
